Chaetoceros_gracilis (zimmermann-kogadeeva-group/Practical_Metabolic_modelling): Galactolipids metabolism
Organism: Chaetoceros neogracilis
3 reactions and 4 genes.
The model file names no subsystems; reactions are grouped by the subsystem or pathway that their identifiers have in BiGG, VMH, KEGG or MetaCyc, so a group may be only a fragment of its pathway.

1. Phosphatidate phosphatase (n-C18 1)
   H2O + 1-9-octadecenoyl-2-9-octadecenoyl-sn-glycerol-3-phosphate => 1,2-Diacyl-sn-glycerol(18:1(9Z)/18:1(9Z)) + Phosphate  (cytosol)
   Genes: g1697_t1 or g3418_t1 or g9895_t1

2. Phosphatidate phosphatase (n-C18 2)
   H2O + 1-9,12-octadecadienoyl-2-9,12-octadecadienoyl-sn-glycerol-3-phosphate => 1,2-Diacyl-sn-glycerol(18:2(9Z,12Z)/18:2(9Z,12Z)) + Phosphate  (cytosol)
   Genes: g1697_t1 or g3418_t1 or g9895_t1

3. UDPgalactose 1,2-diacylglycerol 3-beta-D-galactosyltransferase (n-C16 0)
   1,2-Diacyl-sn-glycerol (dihexadecanoyl, n-C16:0) + UDP-alpha-D-galactose => 1,2-Diacyl-3-beta-D-galactosyl-sn-glycerol (n-C16) + H+ + UDP  (cytosol)
   Genes: g2752_t1